Phosphotransferase system (PTS) - Haloarcula taiwanensis
KEGG pathway hta02060
Organism: Haloarcula taiwanensis (Prokaryotes > Archaea > Methanobacteriota > Haloarcula)
Derived from the reference map by orthology, which does not show that the pathway is active here.
Class: Environmental Information Processing > Membrane transport

## Interactions and regulation (reference wiring, genes placed by orthology)
  Key: -> activation, -| inhibition, => induced expression, =| repressed expression, --- binding, -+- dissociation, ..> indirect effect, -/- lost interaction, ... state change.
  BVU17_16855 [ptsI] -> BVU17_16850 [ptsH] (phosphorylation)
  BVU17_16850 [ptsH] -> BVU17_16840 [fruA]/BVU17_16860 [fruAb]/BVU17_16845 [fruB] (phosphorylation)
  BVU17_05275 [fruK] is linked to beta-D-Fructose 1,6-bisphosphate (relation type not given)

## Genes
  BVU17_16855: phosphoenolpyruvate--protein phosphotransferase [K08483; EC 2.7.3.9]
  BVU17_16850: phosphocarrier protein HPr [K02784]
  BVU17_16840: sugar phosphotransferase [K02770; EC 2.7.1.202]
  BVU17_16860: PTS sugar transporter subunit IIC [K02769; EC 2.7.1.202]
  BVU17_16845: PTS fructose transporter subunit IIA [K02768; EC 2.7.1.202]
  BVU17_05275: 1-phosphofructokinase [K00882; EC 2.7.1.56]
